Lipid A biosynthesis in Candidatus Ecksteinia adelgidicola

Genome GCA_020541345.1 (Gammaproteobacteria); 8 of 9 orthologous groups present.

- LpxA, Acyl-[acyl carrier protein]--UDP-N-acetylglucosamine O-acyltransferase (COG1043; EC 2.3.1.129): F7X37_00439 (UDG79453.1, 262 aa)
- LpxC, UDP-3-O-acyl-N-acetylglucosamine deacetylase (COG0774; EC 3.5.1.108): F7X37_00300 (UDG79323.1, 304 aa)
- LpxD, UDP-3-O-[3-hydroxymyristoyl] glucosamine N-acyltransferase (COG1044; EC 2.3.1.191): F7X37_00441 (UDG79455.1, 343 aa)
- LpxB, Lipid A disaccharide synthetase (COG0763; EC 2.4.1.182): F7X37_00438 (UDG79452.1, 382 aa)
- LpxK, Tetraacyldisaccharide-1-P 4'-kinase (Lipid A 4'-kinase) (COG1663; EC 2.7.1.130): F7X37_00311 (UDG79331.1, 326 aa)
- KdsA, 3-deoxy-D-manno-octulosonic acid (KDO) 8-phosphate synthase (COG2877; EC 2.5.1.55): F7X37_00234 (UDG79261.1, 298 aa)
- KdsB, CMP-2-keto-3-deoxyoctulosonic acid synthetase (COG1212; EC 2.7.7.38): F7X37_00219 (UDG79248.1, 283 aa)
- KdtA, 3-deoxy-D-manno-octulosonic-acid transferase (COG1519; EC 2.4.99.12;EC 2.4.99.13): F7X37_00376 (UDG79394.1, 426 aa)
Not found in this genome: LpxP (COG1560)
